Target: Ddx6
Organism: Mus musculus (translated from human by orthology)
Evidence: text mining, prediction, high-throughput screens or automatic expansion of pathway diagrams; not curated as such by hand
Identifier: P54823
Protein name: Probable ATP-dependent RNA helicase DDX6

Text-mined or predicted regulation:
- Transcription factors without a cited paper, each regulates transcription of Ddx6: Cebpa, E2f4, Esr1, Fos, Gata3, Hnf4a, Mitf, Spi1, Stat1, Tfap2c, Znf263 [PAZAR, DoRothEA confidence D]; Ctcf [ARACNe-GTEx, PAZAR, DoRothEA confidence D]; Egr1 [HOCOMOCO, PAZAR, DoRothEA confidence C]; Zfx [ARACNe-GTEx, ReMap, DoRothEA confidence C]